RNA biosynthesis > RNA polymerase II-dependent transcription > transcription co-activation > SAGA complex
Durio zibethinus, MapMan bin assignment (PLAZA 5.0)

Identifier: 15.3.4.3
Parent bin: RNA biosynthesis > RNA polymerase II-dependent transcription > transcription co-activation
Child terms with annotated genes: RNA biosynthesis > RNA polymerase II-dependent transcription > transcription co-activation > SAGA complex > HAT histone acetyltransferase module (11); RNA biosynthesis > RNA polymerase II-dependent transcription > transcription co-activation > SAGA complex > DUB histone deubiquitinating module (10); RNA biosynthesis > RNA polymerase II-dependent transcription > transcription co-activation > SAGA complex > SPT recruitment module (15); RNA biosynthesis > RNA polymerase II-dependent transcription > transcription co-activation > SAGA complex > component CHR5 (1)

RNA biosynthesis > RNA polymerase II-dependent transcription > transcription co-activation > SAGA complex > HAT histone acetyltransferase module (11):
- Duzib133G0403
- Duzib147G1449
- Duzib160G0097
- Duzib168G0030
- Duzib168G1834
- Duzib170G0349
- Duzib187G0149
- Duzib187G0323
- Duzib235G1030
- Duzib264G0165
- Duzib268G0509

RNA biosynthesis > RNA polymerase II-dependent transcription > transcription co-activation > SAGA complex > DUB histone deubiquitinating module (10):
Duzib147G1212, Duzib150G1444, Duzib168G0306, Duzib168G2074, Duzib168G2258, Duzib170G0863, Duzib187G1157, Duzib187G1206, Duzib264G0697, Duzib268G1731

RNA biosynthesis > RNA polymerase II-dependent transcription > transcription co-activation > SAGA complex > SPT recruitment module (15):
- Duzib192G0748
- Duzib147G1635
- Duzib235G1365
- Duzib187G0351
- Duzib205G0593
- Duzib147G0886
- Duzib150G0151
- Duzib212G0078
- Duzib264G0399
- Duzib132G1032
- Duzib147G0910
- Duzib187G1192
- Duzib052G0300
- Duzib187G1438
- Duzib192G0940

RNA biosynthesis > RNA polymerase II-dependent transcription > transcription co-activation > SAGA complex > component CHR5 (1):
- Duzib150G0093
